Pseudomonas sp. MM211
=====================

Carbohydrate-active enzymes of this genome, by CAZy family (locus or protein name [GenBank protein]).
Taxonomy ID: 2866808
Lineage: cellular organisms; Bacteria; Pseudomonadati; Pseudomonadota; Gammaproteobacteria; Pseudomonadales; Pseudomonadaceae; Pseudomonas; unclassified Pseudomonas
Glycoside Hydrolases (GH) in 29 proteins; GlycosylTransferases (GT) in 37 proteins; Carbohydrate Esterases (CE) in 2 proteins; Carbohydrate-Binding Modules (CBM) in 7 proteins

GH1
  K5Q02_16630 [UCJ15472.1]
GH3
  K5Q02_20190 (NagZ) [UCJ19213.1]
GH5
  K5Q02_01200 [UCJ17050.1]
  K5Q02_07885 [UCJ18283.1]
GH13
  K5Q02_19450 [UCJ15973.1]
  K5Q02_19565 (TreS) [UCJ15992.1]
  K5Q02_14185 (TreS) [UCJ19153.1]
  K5Q02_19570 [UCJ19205.1]
GH15
  K5Q02_12195 [UCJ14654.1]
GH17
  K5Q02_14785 [UCJ15131.1]
GH17+GT2
  K5Q02_23200 [UCJ16643.1]
GH23
  K5Q02_20260 [UCJ16120.1]
  K5Q02_11295 (MltF) [UCJ18904.1]
  K5Q02_17760 [UCJ19180.1]
GH23+CBM50+CBM50+CBM50
  K5Q02_15975 [UCJ15348.1]
GH28
  K5Q02_12080 [UCJ14634.1]
GH73
  K5Q02_12430 (FlgJ) [UCJ14693.1]
GH77
  K5Q02_19445 (MalQ) [UCJ15972.1]
GH103
  K5Q02_24200 (MltB) [UCJ16823.1]
  K5Q02_23150 [UCJ16633.1]
GH104
  K5Q02_07890 [UCJ18284.1]
GH186
  K5Q02_10685 [UCJ18795.1]
  K5Q02_21740 [UCJ19229.1]
GHnc
  K5Q02_19050 (MltG) [UCJ15903.1]
GT1
  K5Q02_16590 [UCJ15464.1]
GT2
  K5Q02_02670 [UCJ17306.1]
  K5Q02_02680 [UCJ17308.1]
  K5Q02_02640 [UCJ17300.1]
  K5Q02_23260 [UCJ16655.1]
  K5Q02_19480 [UCJ15978.1]
  K5Q02_07065 [UCJ18124.1]
  K5Q02_13650 [UCJ14918.1]
  K5Q02_13580 [UCJ14904.1]
GT2+GT2+GT2
  K5Q02_12465 [UCJ14700.1]
GT4
  K5Q02_22730 [UCJ16556.1]
  K5Q02_02685 [UCJ17309.1]
  K5Q02_02635 [UCJ17299.1]
  K5Q02_02720 [UCJ19062.1]
  K5Q02_15265 [UCJ15218.1]
  K5Q02_15145 [UCJ15196.1]
  K5Q02_15130 [UCJ15193.1]
  K5Q02_16620 [UCJ15470.1]
GT5
  K5Q02_19435 (GlgA) [UCJ15970.1]
GT9
  K5Q02_02725 (WaaC) [UCJ17316.1]
  K5Q02_02730 (WaaF) [UCJ17317.1]
GT19
  K5Q02_22965 (LpxB) [UCJ16599.1]
GT20
  K5Q02_18735 (GgpS) [UCJ15850.1]
GT26
  K5Q02_13575 [UCJ14903.1]
  K5Q02_13565 [UCJ14902.1]
GT28
  K5Q02_23895 (MurG) [UCJ16774.1]
GT30
  K5Q02_02575 (WaaA) [UCJ17290.1]
GT35
  K5Q02_19610 [UCJ15999.1]
GT51
  K5Q02_06840 [UCJ18081.1]
  K5Q02_09325 (MrcB) [UCJ18544.1]
  K5Q02_03420 (MtgA) [UCJ17441.1]
GT84+GH189+GH94
  K5Q02_12945 [UCJ14783.1]
GT104
  K5Q02_18770 (EarP) [UCJ15856.1]
GT119
  K5Q02_23900 (FtsW) [UCJ16775.1]
  K5Q02_24205 (RodA) [UCJ19256.1]
GTnc
  K5Q02_16390 [UCJ15428.1]
CE4
  K5Q02_04060 (PuuE) [UCJ17563.1]
CE11
  K5Q02_23865 (LpxC) [UCJ16770.1]
CBM48+GH13
  K5Q02_19440 (TreZ) [UCJ15971.1]
  K5Q02_19560 (GlgB) [UCJ15991.1]
  K5Q02_19460 (GlgX) [UCJ15975.1]
CBM50
  K5Q02_04210 [UCJ17590.1]
  K5Q02_02305 [UCJ19058.1]
  K5Q02_22865 [UCJ19240.1]